One subsystem of Gut microbiome atlas model msp_0440, a genome-scale metabolic model of unclassified Roseburia (metagenomic species pangenome msp_0440): 6 reactions.
The model file names no subsystems; reactions are grouped by the subsystem or pathway that their identifiers have in BiGG, VMH, KEGG or MetaCyc, so a group may be only a fragment of its pathway.

1. Formamide amidohydrolase, EC 3.5.1.49
   H2O + Formamide -> NH3 + Formate  (cytosol)

2. gamma-Amino-gamma-cyanobutanoate aminohydrolase, EC 3.5.5.1
   NH3 + L-Glutamate -> 2 H2O + H+ + 4-Amino-4-cyanobutanoic acid  (cytosol)

3. amygdalin beta-glucosidase, EC 3.2.1.117
   H2O + (R)-Amygdalin -> D-Glucose + (R)-Prunasin  (cytosol)

4. (R)-Prunasin beta-D-glucohydrolase, EC 3.2.1.118
   H2O + (R)-Prunasin -> D-Glucose + Mandelonitrile  (cytosol)

5. alpha-Aminopropiononitrile aminohydrolase, EC 3.5.5.1
   NH3 + Alanine -> 2 H2O + H+ + alpha-Aminopropiononitrile  (cytosol)

6. nitrilase, EC 3.5.5.1
   NH3 + L-Alanine -> 2 H2O + H+ + alpha-Aminopropiononitrile  (cytosol)

Subsystem: Cyanoamino acid metabolism